# Xylene degradation - Gordonia iterans
KEGG pathway git00622
Organism: Gordonia iterans (Prokaryotes > Bacteria > Actinomycetota > Gordonia)
Genes are placed on KEGG's reference pathway by orthology. The organism may not use every step.
Class: Metabolism > Xenobiotics biodegradation and metabolism

Reactions
2-Hydroxy-2,4-pentadienoate => 4-Hydroxy-2-oxopentanoate. 2-Hydroxy-2,4-pentadienoate + H2O <=> 4-Hydroxy-2-oxopentanoate (R02601, EC 4.2.1.80). Catalysed by 2-keto-4-pentenoate hydratase: C6V83_12300.
4-Hydroxy-2-oxopentanoate => Pyruvate + Acetaldehyde. Acetaldehyde + Pyruvate <=> 4-Hydroxy-2-oxopentanoate (R00750, EC 4.1.3.39). Catalysed by 4-hydroxy 2-oxovalerate aldolase: dmpG (C6V83_12290).
Acetaldehyde <=> Acetyl-CoA. Acetaldehyde + CoA + NAD+ <=> Acetyl-CoA + NADH + H+ (R00228, EC 1.2.1.10). Catalysed by acetaldehyde dehydrogenase: C6V83_12295.
2-Hydroxy-5-methyl-cis,cis-muconate <=> 2-Oxo-5-methyl-cis-muconate (R05389, EC 5.3.2.6). Catalysed by 4-oxalocrotonate tautomerase: C6V83_12425.
